Organism: Triticum turgidum
Source: MapMan bin assignment (PLAZA 5.0)

Genes assigned to this bin (4):
TRITD1Av1G176510, TRITD1Bv1G162570, TRITD3Av1G216980, TRITD3Bv1G202170

MapMan bin: Protein homeostasis > ubiquitin-proteasome system > membrane-associated protein degradation > ER-associated protein degradation (ERAD) > HRD1 E3 ubiquitin ligase complex > E2 ubiquitin-conjugating component Ubc7/13/14
Identifier: 19.2.4.2.1.2
Parent bin: Protein homeostasis > ubiquitin-proteasome system > membrane-associated protein degradation > ER-associated protein degradation (ERAD) > HRD1 E3 ubiquitin ligase complex
